Chlorophyll degradation in Prunus persica

Class: Porphyrin-containing compound metabolism. Proteins placed by automatic annotation (unreviewed entries).

Member: chlorophyllase (EC 3.1.1.14). Genes: PRUPE_8G235600 (M5VKW6), PRUPE_1G020600 (A0A251QRG2)
  a chlorophyll + H2O = a chlorophyllide + phytol + H(+) [RHEA:19605]
